Fatty Acid Degradation in uncultured Gardnerella sp.
Subsystem of 293424.21 (emmamglass/bacterialvaginosis_interactions), a genome-scale metabolic model of uncultured Gardnerella sp.. It holds 4 reactions and 9 genes.
The model file names no subsystems; reactions are grouped by the subsystem or pathway that their identifiers have in BiGG, VMH, KEGG or MetaCyc, so a group may be only a fragment of its pathway.
Gene identifiers with a prefix, such as lor:AYI71_04465, appear to be sequence matches in KEGG and can belong to other species.

reaction | equation | compartment | EC | gene rule | PMID
primary_alcohol:NAD+ oxidoreductase | 1-Alcohol + NAD <=> RCHO + NADH + H+ | cytosol | 1.1.1.1, 1.1.1.71 | lor:AYI71_04465 or lpd:AYR62_14205 or lru:HMPREF0538_20661 or lre:Lreu_1589 or bxe:Bxe_B2357 or lrt:LRI_0478 | -
Acetyl-Coa C-Acyltransferase, Putative / 3-Ketoacyl-Coa Thiolase, Putative | 2 Acetyl-CoA <=> CoA + Acetoacetyl-CoA | cytosol | 2.3.1.9 | lor:AYI71_05155 | -
Long-Chain-3-Hydroxyacyl-Coa Dehydrogenase | (S)-3-Hydroxybutyryl-CoA + NAD <=> NADH + H+ + Acetoacetyl-CoA | cytosol | 1.1.1.211, 1.1.1.35 | lpd:AYR62_03065 | -
Probable Enoyl-Coa Hydratase/Isomerase | Crotonyl-CoA + H2O <=> (S)-3-Hydroxybutyryl-CoA | cytosol | 4.2.1.-, 4.2.1.17, 4.2.1.55 | dex:HWD60_13890 | -